(5Z)-dodecenoate biosynthesis II in Aureococcus anophagefferens
Subsystem of phaeogem Aureococcus anophagefferens, a genome-scale metabolic model of Aureococcus anophagefferens. It holds 5 reactions and 13 genes.

1. RXN-18461
   a decanoyl-[acp] + dioxygen => a (2E)-dec-2-enoyl-[acp] + hydrogen peroxide  (cytosol)
   Genes: EGB09695

2. RXN0-2141
   a (3Z)-dec-3-enoyl-[acp] + a malonyl-[acp] + H+ => a soluble [acyl-carrier protein] + CO2 + a (5Z)-3-oxododec-5-enoyl-[acp]  (cytosol)
   Genes: EGB10287

3. RXN0-2142
   a (5Z)-3-oxododec-5-enoyl-[acp] + NADPH + H+ => a (3R,5Z)-3-hydroxydodec-5-enoyl-[acp] + NADP+  (cytosol)
   Genes: (EGB12733) or (EGB12205 and EGB10725 and EGB09584 and EGB01734) or (EGB10505) or (EGB08357)

4. RXN0-2144
   a (3R,5Z)-3-hydroxydodec-5-enoyl-[acp] => H2O + a (2E,5Z)-dodeca-3,5-dienoyl-[acp]  (cytosol)
   Genes: EGB02748

5. RXN0-2145
   a (2E,5Z)-dodeca-3,5-dienoyl-[acp] + NADH + H+ => NAD+ + a (5Z)-dodec-5-enoyl-[acp]  (cytosol)
   Genes: (EGB12383) or (EGB03883 and EGB08615)